# Protein biosynthesis > organelle machinery > plastidial ribosome > large ribosomal subunit proteome > component psRPL12

Organism: Oryza sativa Kitaake
Source: MapMan bin assignment (PLAZA 5.0)

Genes assigned to this bin (2):
- OsKitaake01g269400
- OsKitaake05g267300

Identifier: 17.7.2.1.10
Parent bin: Protein biosynthesis > organelle machinery > plastidial ribosome > large ribosomal subunit proteome
